NAD Metabolism in Dechloromonas agitata is5
Subsystem of EMBL GEMs Dechloromonas agitata is5, a genome-scale metabolic model of Dechloromonas agitata is5. It holds 6 reactions and 2 genes.
The model file names no subsystems; reactions are grouped by the subsystem or pathway that their identifiers have in BiGG, VMH, KEGG or MetaCyc, so a group may be only a fragment of its pathway.

reaction | equation | compartment | EC | gene rule | PMID
NADS2: Nicotinate-mononucleotide adenylyltransferase | ATP + Deamino-NAD+ + L-Glutamine + H2O → AMP + L-Glutamate + H+ + NAD+ + Diphosphate | cytosol | 6.3.5.1 | WP_027458945.1 | -
NMNHYD: Nicotinamide ribonucleotide phosphohydrolase | H2O + NMN → Phosphate + N Ribosylnicotinamide C11H15N2O5 | cytosol | 3.1.3.5 | WP_027457430.1 | -
PNP: Purine nucleoside phosphorylase | Phosphate + N Ribosylnicotinamide C11H15N2O5 ⇌ H+ + Nicotinamide + Alpha-D-Ribose 1-phosphate | cytosol | 2.4.2.1 | - | -
NP1: Nucleotide phosphatase | H+ + Nicotinate + Alpha-D-Ribose 1-phosphate → Phosphate + Nicotinate D-ribonucleoside | cytosol | 2.4.2.1 | - | -
NICRNS: Nicotinate D-ribonucleotide synthase (ATP) | ATP + Nicotinate D-ribonucleoside → ADP + H+ + Nicotinate D-ribonucleotide | cytosol | 2.7.1.173 | WP_027457430.1 | -
NT5C: 5'-nucleotidase | H2O + Nicotinate D-ribonucleotide → Phosphate + Nicotinate D-ribonucleoside | cytosol | 3.1.3.5 | WP_027457430.1 | -

Genes: WP_027458945.1, WP_027457430.1